Organism: Microbispora triticiradicis. Proteins placed by automatic annotation (unreviewed entries).

Other members. Genes: FED44_22165 (A0A5R8YW65), shc (FED44_13445, A0A5R8Z6V9)

Pathway: hopanoid biosynthesis (secondary metabolite biosynthesis) in Microbispora triticiradicis.
